DTDP-L-rhamnose biosynthesis in Treponema phagedenis

Class: Carbohydrate biosynthesis. Proteins placed by automatic annotation (unreviewed entries).

Member: dTDP-4-dehydrorhamnose 3,5-epimerase (EC 5.1.3.13). Genes: TPHV1_10072 (A0A0B7GPB4)
  dTDP-4-dehydro-6-deoxy-alpha-D-glucose = dTDP-4-dehydro-beta-L-rhamnose [RHEA:16969]
Member: dTDP-4-dehydrorhamnose reductase (EC 1.1.1.133). Genes: TPHV1_10071 (A0A0B7GPM6)
  dTDP-beta-L-rhamnose + NADP(+) = dTDP-4-dehydro-beta-L-rhamnose + NADPH + H(+) [RHEA:21796]
